Organism: Alteromonas portus. Proteins placed by automatic annotation (unreviewed entries).

Sub-pathway: N-formimidoyl-L-glutamate from L-histidine
Step 1 of 3: histidine ammonia-lyase (EC 4.3.1.3). Genes: hutH (E5672_01430, A0A4U0ZLQ8)
  L-histidine = trans-urocanate + NH4(+) [RHEA:21232]
Step 2 of 3: urocanate hydratase (EC 4.2.1.49). Genes: hutU (E5672_01425, A0A4U0ZQX5)
  4-imidazolone-5-propanoate = trans-urocanate + H2O [RHEA:13101]
Step 3 of 3: imidazolonepropionase (EC 3.5.2.7). Genes: hutI (E5672_01415, A0A4U0ZN27)
  4-imidazolone-5-propanoate + H2O = N-formimidoyl-L-glutamate [RHEA:23660]

Sub-pathway: L-glutamate from N-formimidoyl-L-glutamate (hydrolase route)
Step 1 of 1: formimidoylglutamase (EC 3.5.3.8). Genes: hutG (E5672_01410, A0A4U0ZFD2)
  N-formimidoyl-L-glutamate + H2O = formamide + L-glutamate [RHEA:22492]

Pathway: L-histidine degradation into L-glutamate (amino-acid degradation) in Alteromonas portus.
